UDP-alpha-D-glucuronate biosynthesis in Pedobacter lusitanus

Class: Nucleotide-sugar biosynthesis. Proteins placed by automatic annotation (unreviewed entries).

Sub-pathway: UDP-alpha-D-glucuronate from UDP-alpha-D-glucose
Step 1 of 1: UDP-glucose 6-dehydrogenase (EC 1.1.1.22). Genes: TH53_12445 (A0A0D0FWP8)
  UDP-alpha-D-glucose + 2 NAD(+) + H2O = UDP-alpha-D-glucuronate + 2 NADH + 3 H(+) [RHEA:23596]
